# Chromatin organisation > nucleosome remodeling > SWI/SNF chromatin remodeling complexes

Organism: Trifolium pratense
Source: MapMan bin assignment (PLAZA 5.0)

Chromatin organisation > nucleosome remodeling > SWI/SNF chromatin remodeling complexes > core modules (15):
- TPR.G3676
- TPR.G16433
- TPR.G37980
- TPR.G5483
- TPR.G13468
- TPR.G21957
- TPR.G38238
- TPR.G26147
- TPR.G19232
- TPR.G37713
- TPR.G14962
- TPR.G12708
- TPR.G24486
- TPR.G16549
- TPR.G35300

Chromatin organisation > nucleosome remodeling > SWI/SNF chromatin remodeling complexes > BAF-type modules (8):
TPR.G1187 TPR.G13112 TPR.G26642 TPR.G32254 TPR.G33790 TPR.G38084 TPR.G39291 TPR.G9835

Chromatin organisation > nucleosome remodeling > SWI/SNF chromatin remodeling complexes > plant-specific components (12):
- TPR.G12144
- TPR.G20092
- TPR.G37647
- TPR.G16509
- TPR.G32768
- TPR.G20806
- TPR.G7604
- TPR.G9030
- TPR.G18122
- TPR.G26760
- TPR.G34692
- TPR.G2049

Identifier: 12.4.1
Parent bin: Chromatin organisation > nucleosome remodeling
Child terms with annotated genes: Chromatin organisation > nucleosome remodeling > SWI/SNF chromatin remodeling complexes > core modules (15); Chromatin organisation > nucleosome remodeling > SWI/SNF chromatin remodeling complexes > BAF-type modules (8); Chromatin organisation > nucleosome remodeling > SWI/SNF chromatin remodeling complexes > plant-specific components (12)
